L-histidine biosynthesis in Methylobacterium phyllostachyos

Class: Amino-acid biosynthesis. Proteins placed by automatic annotation (unreviewed entries).

Sub-pathway: L-histidine from 5-phospho-alpha-D-ribose 1-diphosphate
Step 1 of 9: ATP phosphoribosyltransferase (EC 2.4.2.17). Genes: hisG (SAMN05216360_107210, A0A1H0AI26)
  1-(5-phospho-beta-D-ribosyl)-ATP + diphosphate = 5-phospho-alpha-D-ribose 1-diphosphate + ATP [RHEA:18473]
Step 2 of 9: phosphoribosyl-ATP diphosphatase (EC 3.6.1.31). Genes: hisE (SAMN05216360_12216, A0A1H0JBP8)
  1-(5-phospho-beta-D-ribosyl)-ATP + H2O = 1-(5-phospho-beta-D-ribosyl)-5'-AMP + diphosphate + H(+) [RHEA:22828]
Step 3 of 9: phosphoribosyl-AMP cyclohydrolase (EC 3.5.4.19); phosphoribosyl-ATP diphosphatase (EC 3.6.1.31). Genes: hisI (SAMN05216360_11148, A0A1H0E4J4)
  1-(5-phospho-beta-D-ribosyl)-5'-AMP + H2O = 1-(5-phospho-beta-D-ribosyl)-5-[(5-phospho-beta-D-ribosylamino)methylideneamino]imidazole-4-carboxamide [RHEA:20049]
  1-(5-phospho-beta-D-ribosyl)-ATP + H2O = 1-(5-phospho-beta-D-ribosyl)-5'-AMP + diphosphate + H(+) [RHEA:22828]
Step 4 of 9: 1-(5-phosphoribosyl)-5-[(5-phosphoribosylamino)methylideneamino]imidazole-4-carboxamide isomerase (EC 5.3.1.16). Genes: hisA (SAMN05216360_102317, A0A1G9TVI4)
  1-(5-phospho-beta-D-ribosyl)-5-[(5-phospho-beta-D-ribosylamino)methylideneamino]imidazole-4-carboxamide = 5-[(5-phospho-1-deoxy-D-ribulos-1-ylimino)methylamino]-1-(5-phospho-beta-D-ribosyl)imidazole-4-carboxamide [RHEA:15469]
Step 5 of 9: imidazole glycerol-phosphate synthase (EC 4.3.2.10). Genes: hisF (SAMN05216360_102315, A0A1G9TV65)
  5-[(5-phospho-1-deoxy-D-ribulos-1-ylimino)methylamino]-1-(5-phospho-beta-D-ribosyl)imidazole-4-carboxamide + L-glutamine = D-erythro-1-(imidazol-4-yl)glycerol 3-phosphate + 5-amino-1-(5-phospho-beta-D-ribosyl)imidazole-4-carboxamide + L-glutamate + H(+) [RHEA:24793]
Step 5 of 9: imidazole glycerol-phosphate synthase (EC 4.3.2.10); glutaminase (EC 3.5.1.2). Genes: hisH (SAMN05216360_102318, A0A1G9TW41)
  5-[(5-phospho-1-deoxy-D-ribulos-1-ylimino)methylamino]-1-(5-phospho-beta-D-ribosyl)imidazole-4-carboxamide + L-glutamine = D-erythro-1-(imidazol-4-yl)glycerol 3-phosphate + 5-amino-1-(5-phospho-beta-D-ribosyl)imidazole-4-carboxamide + L-glutamate + H(+) [RHEA:24793]
  L-glutamine + H2O = L-glutamate + NH4(+) [RHEA:15889]
Step 6 of 9: imidazoleglycerol-phosphate dehydratase (EC 4.2.1.19). Genes: hisB (SAMN05216360_102320, A0A1G9TVZ6)
  D-erythro-1-(imidazol-4-yl)glycerol 3-phosphate = 3-(imidazol-4-yl)-2-oxopropyl phosphate + H2O [RHEA:11040]
Step 7 of 9: histidinol-phosphate transaminase (EC 2.6.1.9). Genes: hisC (SAMN05216360_12453, A0A1H0K1X0)
  L-histidinol phosphate + 2-oxoglutarate = 3-(imidazol-4-yl)-2-oxopropyl phosphate + L-glutamate [RHEA:23744]
Step 8 of 9: histidinol-phosphatase (EC 3.1.3.15). Genes: SAMN05216360_11877 (A0A1H0IA77)
  L-histidinol phosphate + H2O = L-histidinol + phosphate [RHEA:14465]
Step 9 of 9: histidinol dehydrogenase (EC 1.1.1.23). Genes: hisD (SAMN05216360_109256, A0A1H0CQY5)
  L-histidinol + 2 NAD(+) + H2O = L-histidine + 2 NADH + 3 H(+) [RHEA:20641]
